# Lsm10
Organism: Rattus norvegicus (translated from human by orthology)
Evidence: text mining, prediction, high-throughput screens or automatic expansion of pathway diagrams; not curated as such by hand
Identifier: A0A8I6AH97

Text-mined or predicted regulation:
E2f4 regulates transcription of Lsm10 [PAZAR, DoRothEA confidence D; PMID 21247883]
Transcription factors without a cited paper, each regulates transcription of Lsm10: A0A8I5ZMQ8, Ets1, Foxa1, Gata3, Tfap2c [PAZAR, DoRothEA confidence D]; Ebf1 [ENCODE-proximal]